One subsystem of 16bestgem Dictyota dichotoma MALE, a genome-scale metabolic model of Dictyota dichotoma: 3 reactions and 8 genes.

- 5-formimidoyltetrahydrofolate + 2 H+ <-> ammonium + a 5,10-methenyltetrahydrofolate in the cytosol. formimidoyltetrahydrofolate cyclodeaminase, encoded by D_dichotoma_M_contig538_15960_1.
- a 5,10-methenyltetrahydrofolate + H2O <-> H+ + an N10-formyltetrahydrofolate in the cytosol. 5,10-Methenyltetrahydrofolate 5-hydrolase(decyclizing), encoded by (D_dichotoma_M_contig21_6856_1) or (D_dichotoma_M_contig26_8960_1) or (D_dichotoma_M_contig110_881_1) or (D_dichotoma_M_contig251_8623_1).
- H+ + H2O + guanine -> ammonium + xanthine in the cytosol. Guanine aminohydrolase, encoded by (D_dichotoma_M_contig436_14010_1) or (D_dichotoma_M_contig604_16929_1) or (D_dichotoma_M_contig94_20129_1).

Genes: D_dichotoma_M_contig538_15960_1, D_dichotoma_M_contig436_14010_1, D_dichotoma_M_contig604_16929_1, D_dichotoma_M_contig94_20129_1, D_dichotoma_M_contig21_6856_1, D_dichotoma_M_contig26_8960_1, D_dichotoma_M_contig110_881_1, D_dichotoma_M_contig251_8623_1

Subsystem: purine nucleobases degradation I (anaerobic)